MapMan bin: Cytoskeleton organisation > plastid movement > WEB1-PMI2 actin filament reorganisation complex > component PMI2
Species: Secale cereale
Database: MapMan bin assignment (PLAZA 5.0)
Identifier: 20.5.7.2
Parent bin: Cytoskeleton organisation > plastid movement > WEB1-PMI2 actin filament reorganisation complex

Genes assigned to this bin (1):
- GWHGASIY015681
